Organism: Sandaracinobacteroides saxicola. Proteins placed by automatic annotation (unreviewed entries).

Sub-pathway: FAD from FMN
Step 1 of 1: FAD synthase (EC 2.7.7.2); riboflavin kinase (EC 2.7.1.26). Genes: H3309_10710 (A0A7G5IES2)
  FMN + ATP + H(+) = FAD + diphosphate [RHEA:17237]
  riboflavin + ATP = FMN + ADP + H(+) [RHEA:14357]

Pathway: FAD biosynthesis (cofactor biosynthesis) in Sandaracinobacteroides saxicola.
